L-histidine biosynthesis in Candidatus Thioglobus autotrophicus

Class: Amino-acid biosynthesis. Proteins placed by automatic annotation (unreviewed entries).

Sub-pathway: L-histidine from 5-phospho-alpha-D-ribose 1-diphosphate
Step 1 of 9: ATP phosphoribosyltransferase (EC 2.4.2.17). Genes: hisG (SP60_07425, A0A0M5LER3)
  1-(5-phospho-beta-D-ribosyl)-ATP + diphosphate = 5-phospho-alpha-D-ribose 1-diphosphate + ATP [RHEA:18473]
Step 2 of 9: phosphoribosyl-ATP diphosphatase (EC 3.6.1.31). Genes: hisE (SP60_05865, A0A0M4NHK8)
  1-(5-phospho-beta-D-ribosyl)-ATP + H2O = 1-(5-phospho-beta-D-ribosyl)-5'-AMP + diphosphate + H(+) [RHEA:22828]
Step 3 of 9: phosphoribosyl-AMP cyclohydrolase (EC 3.5.4.19); phosphoribosyl-ATP diphosphatase (EC 3.6.1.31). Genes: hisI (SP60_05870, A0A0M3TU80)
  1-(5-phospho-beta-D-ribosyl)-5'-AMP + H2O = 1-(5-phospho-beta-D-ribosyl)-5-[(5-phospho-beta-D-ribosylamino)methylideneamino]imidazole-4-carboxamide [RHEA:20049]
  1-(5-phospho-beta-D-ribosyl)-ATP + H2O = 1-(5-phospho-beta-D-ribosyl)-5'-AMP + diphosphate + H(+) [RHEA:22828]
Step 4 of 9: 1-(5-phosphoribosyl)-5-[(5-phosphoribosylamino)methylideneamino]imidazole-4-carboxamide isomerase (EC 5.3.1.16). Genes: hisA (SP60_03210, A0A0M4NGV2)
  1-(5-phospho-beta-D-ribosyl)-5-[(5-phospho-beta-D-ribosylamino)methylideneamino]imidazole-4-carboxamide = 5-[(5-phospho-1-deoxy-D-ribulos-1-ylimino)methylamino]-1-(5-phospho-beta-D-ribosyl)imidazole-4-carboxamide [RHEA:15469]
Step 5 of 9: imidazole glycerol-phosphate synthase (EC 4.3.2.10). Genes: SP60_02320 (A0A0M3TTV7), hisF (SP60_04165, A0A0M3TU19)
  5-[(5-phospho-1-deoxy-D-ribulos-1-ylimino)methylamino]-1-(5-phospho-beta-D-ribosyl)imidazole-4-carboxamide + L-glutamine = D-erythro-1-(imidazol-4-yl)glycerol 3-phosphate + 5-amino-1-(5-phospho-beta-D-ribosyl)imidazole-4-carboxamide + L-glutamate + H(+) [RHEA:24793]
Step 5 of 9: imidazole glycerol-phosphate synthase (EC 4.3.2.10); glutaminase (EC 3.5.1.2). Genes: hisH (SP60_02315, A0A0M5LHT7), hisH (SP60_03040, A0A0M5LJ47)
  5-[(5-phospho-1-deoxy-D-ribulos-1-ylimino)methylamino]-1-(5-phospho-beta-D-ribosyl)imidazole-4-carboxamide + L-glutamine = D-erythro-1-(imidazol-4-yl)glycerol 3-phosphate + 5-amino-1-(5-phospho-beta-D-ribosyl)imidazole-4-carboxamide + L-glutamate + H(+) [RHEA:24793]
  L-glutamine + H2O = L-glutamate + NH4(+) [RHEA:15889]
Step 6 of 9: imidazoleglycerol-phosphate dehydratase (EC 4.2.1.19). Genes: hisB (SP60_03045, A0A0M3TTY1)
  D-erythro-1-(imidazol-4-yl)glycerol 3-phosphate = 3-(imidazol-4-yl)-2-oxopropyl phosphate + H2O [RHEA:11040]
Step 7 of 9: histidinol-phosphate transaminase (EC 2.6.1.9). Genes: hisC (SP60_03060, A0A0M4NTC6), hisC (SP60_07270, A0A0M4P9Y1)
  L-histidinol phosphate + 2-oxoglutarate = 3-(imidazol-4-yl)-2-oxopropyl phosphate + L-glutamate [RHEA:23744]
Step 9 of 9: histidinol dehydrogenase (EC 1.1.1.23). Genes: hisD (SP60_07420, A0A0M3TUJ5)
  L-histidinol + 2 NAD(+) + H2O = L-histidine + 2 NADH + 3 H(+) [RHEA:20641]

Not placed at a step:
Other members. Genes: hisZ (SP60_08015, A0A0M5LHS7)
